Efferocytosis - Aquicella lusitana
KEGG pathway alg04148
Organism: Aquicella lusitana (Prokaryotes > Bacteria > other Gammaproteobacteria > Aquicella)
Derived from the reference map by orthology, which does not show that the pathway is active here.
Class: Cellular Processes > Transport and catabolism

Genes:
- rocF (AQULUS_11660): Arginase [K01476; EC 3.5.3.1]
- petA (AQULUS_18730): Ubiquinol-cytochrome c reductase iron-sulfur subunit [K00411; EC 7.1.1.8]
